Haecon_GEMv08 (haecon-GEM): Beta oxidation of di-unsaturated fatty acids (n-6) (peroxisomal)
Organism: Haemonchus contortus
19 reactions and 9 genes.

1. MAR03323
   (2E)-decenoyl-CoA ⇌ trans-3-decenoyl-CoA  (peroxisome)
   Genes: V3C99_005832 and V3C99_013502 and V3C99_013974

2. MAR02804
   FAD + linoleoyl-CoA ⇌ FADH2 + trans,cis,cis-2,9,12-octadecatrienoyl-CoA  (peroxisome)
   Genes: V3C99_007326 or V3C99_009513 or V3C99_009514
   Evidence: PMID 10407780, 11356167, 8973539

3. MAR03302
   H2O + trans,cis,cis-2,9,12-octadecatrienoyl-CoA → (3S)-3-hydroxylinoleoyl-CoA  (peroxisome)
   Genes: V3C99_005832 and V3C99_013502 and V3C99_013974
   Evidence: PMID 9920399, 10407780, 7923814, 9568246

4. MAR03304
   (3S)-3-hydroxylinoleoyl-CoA + NAD+ → 3-oxolinoleoyl-CoA + H+ + NADH  (peroxisome)
   Genes: V3C99_011642 and V3C99_013974
   Evidence: PMID 7846063

5. MAR03305
   3-oxolinoleoyl-CoA + CoA → acetyl-CoA + cis,cis-palmito-7,10-dienoyl-CoA  (peroxisome)
   Genes: V3C99_015297
   Evidence: PMID 10407780, 9920399, 7923814, 9568246

6. MAR02808
   cis,cis-palmito-7,10-dienoyl-CoA + FAD ⇌ FADH2 + trans,cis,cis-2,7,10-hexadecatrienoyl-CoA  (peroxisome)
   Genes: V3C99_007326 or V3C99_009513 or V3C99_009514
   Evidence: PMID 10407780, 11356167, 8973539

7. MAR03307
   H2O + trans,cis,cis-2,7,10-hexadecatrienoyl-CoA → (3S)-3-hydroxy-cis,cis-palmito-7,10-dienoyl-CoA  (peroxisome)
   Genes: V3C99_005832 and V3C99_013502 and V3C99_013974
   Evidence: PMID 9920399, 9568246, 7923814, 10407780, 7775433

8. MAR03309
   (3S)-3-hydroxy-cis,cis-palmito-7,10-dienoyl-CoA + NAD+ → 3-oxo-cis,cis-7,10-hexadecadienoyl-CoA + H+ + NADH  (peroxisome)
   Genes: V3C99_011642 and V3C99_013974
   Evidence: PMID 10407780, 7775433

9. MAR03310
   3-oxo-cis,cis-7,10-hexadecadienoyl-CoA + CoA → acetyl-CoA + cis,cis-myristo-5,8-dienoyl-CoA  (peroxisome)
   Genes: V3C99_015297
   Evidence: PMID 10407780, 9568246, 7923814, 9920399, 7775433

10. MAR02810
   cis,cis-myristo-5,8-dienoyl-CoA + FAD ⇌ FADH2 + trans-2-cis,cis-5,8-tetradecatrienoyl-CoA  (peroxisome)
   Genes: V3C99_007326 or V3C99_009513 or V3C99_009514
   Evidence: PMID 10407780, 11356167, 8973539

11. MAR03312
   H2O + trans-2-cis,cis-5,8-tetradecatrienoyl-CoA → 3(S)-hydroxy-(5Z,8Z)-tetradecadienoyl-CoA  (peroxisome)
   Genes: V3C99_005832 and V3C99_013502 and V3C99_013974
   Evidence: PMID 9920399, 10407780, 7923814, 9568246

12. MAR03314
   3(S)-hydroxy-(5Z,8Z)-tetradecadienoyl-CoA + NAD+ → 3-oxo-cis,cis-5,8-tetradecadienoyl-CoA + H+ + NADH  (peroxisome)
   Genes: V3C99_011642 and V3C99_013974
   Evidence: PMID 11451959

13. MAR03315
   3-oxo-cis,cis-5,8-tetradecadienoyl-CoA + CoA → acetyl-CoA + cis,cis-3,6-dodecadienoyl-CoA  (peroxisome)
   Genes: V3C99_015297
   Evidence: PMID 10407780, 9920399, 7923814, 9568246

14. cis,cis-3,6-Dodecadienoyl-CoA delta3-cis-delta2-trans-isomerase (MAR03316)
   cis,cis-3,6-dodecadienoyl-CoA → trans,cis-lauro-2,6-dienoyl-CoA  (peroxisome)
   Genes: V3C99_005832 and V3C99_013502 and V3C99_013974
   Evidence: PMID 10407780

15. MAR03317
   H2O + trans,cis-lauro-2,6-dienoyl-CoA → (3S)-3-hydroxydodec-cis-6-enoyl-CoA  (peroxisome)
   Genes: V3C99_005832 and V3C99_013502 and V3C99_013974
   Evidence: PMID 9920399, 10407780, 7923814, 9568246

16. MAR03319
   (3S)-3-hydroxydodec-cis-6-enoyl-CoA + NAD+ → 3-oxolaur-6-cis-enoyl-CoA + H+ + NADH  (peroxisome)
   Genes: V3C99_011642 and V3C99_013974

17. MAR03320
   3-oxolaur-6-cis-enoyl-CoA + CoA → 4-cis-decenoyl-CoA + acetyl-CoA  (peroxisome)
   Genes: V3C99_015297
   Evidence: PMID 7923814, 9920399, 10407780, 9568246

18. MAR03321
   4-cis-decenoyl-CoA → 2-trans-4-cis-decadienoyl-CoA + 2 H+  (peroxisome)
   Genes: V3C99_007326 or V3C99_009513 or V3C99_009514
   Evidence: PMID 8973539, 10407780, 11356167

19. MAR03322
   2-trans-4-cis-decadienoyl-CoA + H+ + NADH → NAD+ + trans-3-decenoyl-CoA  (peroxisome)
   Genes: V3C99_011015
   Evidence: PMID 7775433, 11356164